MapMan bin: Chromatin organisation > DNA methylation > RNA-directed DNA methylation (RdDM) pathway > endoribonuclease (DCL3)
Species: Vanilla planifolia
Database: MapMan bin assignment (PLAZA 5.0)
Identifier: 12.5.1.8
Parent bin: Chromatin organisation > DNA methylation > RNA-directed DNA methylation (RdDM) pathway

Genes assigned to this bin (1):
- HPP92_000547
